CTP biosynthesis via de novo pathway in Clostridium cylindrosporum DSM 605

Class: Pyrimidine metabolism. Proteins placed by automatic annotation (unreviewed entries).

Sub-pathway: UDP from UMP (UMPK route)
Step 1 of 1: UMP kinase (EC 2.7.4.22). Genes: pyrH (CLCY_7c01290, A0A0J8DB70)
  UMP + ATP = UDP + ADP [RHEA:24400]
